MapMan bin: Phytohormone action > jasmonic acid > biosynthesis > allene oxidase synthase (AOS)
Species: Musa acuminata
Database: MapMan bin assignment (PLAZA 5.0)
Identifier: 11.7.1.3
Parent bin: Phytohormone action > jasmonic acid > biosynthesis

Genes assigned to this bin (6):
Ma02_g15160, Ma03_g26890, Ma04_g38880, Ma05_g08520, Ma08_g02680, Ma08_g04700
